L-phenylalanine biosynthesis in Cronobacter sakazakii ATCC BAA-894

Class: Amino-acid biosynthesis. Proteins placed by automatic annotation (unreviewed entries).

Sub-pathway: phenylpyruvate from prephenate
Step 1 of 1: prephenate dehydratase (EC 4.2.1.51); chorismate mutase (EC 5.4.99.5). Genes: ESA_00656 (A7MHW2)
  prephenate + H(+) = 3-phenylpyruvate + CO2 + H2O [RHEA:21648]
  chorismate = prephenate [RHEA:13897]
